# Nitrotoluene degradation - Hymenobacter aerilatus
KEGG pathway haei00633
Organism: Hymenobacter aerilatus (Prokaryotes > Bacteria > Bacteroidota > Hymenobacter)
Projected from a reference pathway through KEGG orthologs, so not all of it need apply to this organism.
Class: Metabolism > Xenobiotics biodegradation and metabolism

## Reactions
* Trinitrotoluene => 4-Hydroxylamino-2,6-dinitrotoluene. Trinitrotoluene + 2 NADPH + 2 H+ <=> 4-Hydroxylamino-2,6-dinitrotoluene + 2 NADP+ + H2O (R08014, EC 1.-.-.-). Catalysed by N-ethylmaleimide reductase: MUN82_16670.
* Trinitrotoluene => 4-Hydroxylamino-2,6-dinitrotoluene. Trinitrotoluene + 2 NADH + 2 H+ <=> 4-Hydroxylamino-2,6-dinitrotoluene + 2 NAD+ + H2O (R08017, EC 1.-.-.-). Catalysed by N-ethylmaleimide reductase: MUN82_16670.
* Trinitrotoluene => 2-Hydroxylamino-4,6-dinitrotoluene. Trinitrotoluene + 2 NADH + 2 H+ <=> 2-Hydroxylamino-4,6-dinitrotoluene + 2 NAD+ + H2O (R08042, EC 1.-.-.-). Catalysed by N-ethylmaleimide reductase: MUN82_16670.
